# Phytohormone action > abscisic acid > biosynthesis > abscisic aldehyde oxidase

Organism: Davidia involucrata
Source: MapMan bin assignment (PLAZA 5.0)

Genes assigned to this bin (1):
- Dinv32837

Identifier: 11.1.1.7
Parent bin: Phytohormone action > abscisic acid > biosynthesis
